Target: LATS2
Organism: Homo sapiens
Evidence: text mining, prediction, high-throughput screens or automatic expansion of pathway diagrams; not curated as such by hand
Identifier: Q9NRM7
Protein name: Serine/threonine-protein kinase LATS2

Text-mined or predicted regulation:
MST1 (Hepatocyte growth factor-like protein) acts on LATS2 [Sparser; PMID 26898830]
PRKACB (cAMP-dependent protein kinase catalytic subunit beta) acts on LATS2 [NetworKIN; PMID 17570479]
WWC1 (Protein KIBRA) acts on LATS2 [REACH, Sparser; PMID 24642126]
Signalling regulators without a cited paper, each acts on LATS2: CDK1 [REACH, Sparser]
TP53 (Cellular tumor antigen p53) induces transcription of LATS2 [ExTRI; PMID 22068052]
Transcription factors without a cited paper, each regulates transcription of LATS2: CEBPA, CTCF, E2F4, EGR1, FOXA1, FOXP1, GATA2, GATA3, HNF4A, RUNX1, STAT1, TFAP2C [PAZAR, DoRothEA confidence D]; ESR1 [JASPAR, PAZAR, DoRothEA confidence C]; ETS1 [ARACNe-GTEx, PAZAR, DoRothEA confidence D]; ETV1, TEAD2 [ReMap, DoRothEA confidence D]; MITF [HOCOMOCO, JASPAR, PAZAR, DoRothEA confidence C]; USF1 [ENCODE-proximal]
Phosphorylation at Ser83 by WWC1 [REACH, Sparser; PMID 24642126]; PRKACB [KEA; PMID 17570479]
Phosphorylation at Ser157 by CDK1 [REACH, Sparser]
Phosphorylation at Ser342 by CDK1 [REACH, Sparser]
Phosphorylation at Thr349 by CDK1 [REACH, Sparser]
Phosphorylation at Ser380 by CDK1 [REACH]
Phosphorylation at Ser598 by CDK1 [REACH, Sparser]
Phosphorylation at Ser1027 by CDK1 [REACH, Sparser]
Phosphorylation at Thr1041 by LATS2 [REACH; PMID 26898830]; MST1 [Sparser; PMID 26898830]